# Ascorbate and aldarate metabolism - Mucilaginibacter xinganensis
KEGG pathway muc00053
Organism: Mucilaginibacter xinganensis (Prokaryotes > Bacteria > Bacteroidota > Mucilaginibacter)
The steps and any description are KEGG's general ones. This genome's genes are matched to them by orthology.
Class: Metabolism > Carbohydrate metabolism

## UDP-GlcA/GalA biosynthesis, UDP-Glc => UDP-GlcA => UDP-GalA (module M00999, complete in this genome)
(1) UDP-glucose => UDP-glucuronate. UDP-glucose + H2O + 2 NAD+ <=> UDP-glucuronate + 2 NADH + 2 H+ (R00286, EC 1.1.1.22). Catalysed by UDPglucose 6-dehydrogenase: MuYL_0232.
(2) UDP-glucuronate <=> UDP-D-galacturonate (R01385, EC 5.1.3.6). Catalysed by UDP-glucuronate 4-epimerase: MuYL_2866.

## Further reactions
* beta-D-Glucuronoside => D-Glucuronate. H2O + beta-D-Glucuronoside <=> D-Glucuronate + Alcohol (R01478, EC 3.2.1.31). Catalysed by beta-glucuronidase: MuYL_1639.
* L-Gulonate <=> L-Gulono-1,4-lactone. L-Gulono-1,4-lactone + H2O <=> L-Gulonate (R02933, EC 3.1.1.17). Catalysed by gluconolactonase: MuYL_2815.
* L-Ribulose 5-phosphate <=> D-Xylulose 5-phosphate (R05850, EC 5.1.3.4). Catalysed by L-ribulose-5-phosphate 4-epimerase: MuYL_1625.
* myo-Inositol => D-Glucuronate. myo-Inositol + Oxygen <=> D-Glucuronate + H2O (R01184, EC 1.13.99.1). Catalysed by inositol oxygenase: MuYL_2173.
* 2,5-Dioxopentanoate <=> 2-Oxoglutarate. 2,5-Dioxopentanoate + NADP+ + H2O <=> 2-Oxoglutarate + NADPH + H+ (R00264, EC 1.2.1.26). Catalysed by 2,5-dioxopentanoate dehydrogenase: MuYL_0982.
* 2-Dehydro-3-deoxy-D-xylonate <=> 2,5-Dioxopentanoate. 2-Dehydro-3-deoxy-D-xylonate <=> 2,5-Dioxopentanoate + H2O (R09186, EC 4.2.1.141). Catalysed by 2-dehydro-3-deoxy-D-arabinonate dehydratase: MuYL_3112.
* L-Arabinonate <=> 2-Dehydro-3-deoxy-L-arabinonate. L-Arabinonate <=> 2-Dehydro-3-deoxy-L-arabinonate + H2O (R02522, EC 4.2.1.25). Catalysed by L-arabonate dehydrase: MuYL_3217.
* 3-Dehydro-L-gulonate <=> (4R,5S)-4,5,6-Trihydroxy-2,3-dioxohexanoate. 3-Dehydro-L-gulonate + NAD+ <=> (4R,5S)-4,5,6-Trihydroxy-2,3-dioxohexanoate + NADH + H+ (R02637, EC 1.1.1.130). Catalysed by 3-dehydro-L-gulonate 2-dehydrogenase: MuYL_3799.
* 3-Dehydro-L-gulonate <=> (4R,5S)-4,5,6-Trihydroxy-2,3-dioxohexanoate. 3-Dehydro-L-gulonate + NADP+ <=> (4R,5S)-4,5,6-Trihydroxy-2,3-dioxohexanoate + NADPH + H+ (R02639, EC 1.1.1.130). Catalysed by 3-dehydro-L-gulonate 2-dehydrogenase: MuYL_3799.

## Modules complete in this genome
* UDP-GlcA/GalA biosynthesis, UDP-Glc => UDP-GlcA => UDP-GalA (M00999)
